Prephenate biosynthesis in Mycobacterium florentinum

Class: Metabolic intermediate biosynthesis. Proteins placed by automatic annotation (unreviewed entries).

Sub-pathway: prephenate from chorismate
Step 1 of 1: chorismate mutase (EC 5.4.99.5). Genes: AWC05_10645 (A0A1X1UGY4)
  chorismate = prephenate [RHEA:13897]
